Glycerophospholipid metabolism in unclassified Sutterella (metagenomic species pangenome msp_1116)
Subsystem of Gut microbiome atlas model msp_1116, a genome-scale metabolic model of unclassified Sutterella (metagenomic species pangenome msp_1116). It holds 16 reactions.
The model file names no subsystems; reactions are grouped by the subsystem or pathway that their identifiers have in BiGG, VMH, KEGG or MetaCyc, so a group may be only a fragment of its pathway.

- H2O + Glycerophosphocholine -> Glycerol-3-phosphate + Choline in the cytosol. sn-Glycero-3-phosphocholine glycerophosphohydrolase (EC 3.1.4.2, 3.1.4.46), no gene assigned.
- FAD + Glycerol-3-phosphate <-> Glycerone-phosphate + FADH2 in the cytosol. sn-Glycerol-3-phosphate:(acceptor) 2-oxidoreductase (EC 1.1.99.5), no gene assigned.
- NADH + H+ + Glycerone-phosphate -> NAD + Glycerol-3-phosphate in the cytosol. sn-Glycerol-3-phosphate:NAD+ 2-oxidoreductase (EC 1.1.1.8, 1.1.1.94, 1.1.1.261), no gene assigned.
- CTP + Glycerol-3-phosphate <-> PPi + CDPglycerol in the cytosol. CTP:sn-glycerol-3-phosphate cytidylyltransferase (EC 2.7.7.39), no gene assigned.
- Glycerol-3-phosphate + CDP-diacylglycerol -> CMP + Phosphatidylglycerophosphate in the cytosol. CDPdiacylglycerol:sn-glycerol-3-phosphate 3-phosphatidyltransferase (EC 2.7.8.5), no gene assigned.
- H2O + Phosphatidylglycerophosphate -> Phosphate + H+ + Phosphatidylglycerol in the cytosol. Phosphatidylglycerophosphate phosphohydrolase (EC 3.1.3.27), no gene assigned.
- CDP-diacylglycerol + Phosphatidylglycerol -> CMP + Cardiolipin in the cytosol. rxn06081 (EC 2.7.8.-), no gene assigned.
- 2 Phosphatidylglycerol <-> Glycerol + Cardiolipin in the cytosol. cardiolipin synthase (EC 2.7.8.-), no gene assigned.
- H2O + Glycerophosphoethanolamine -> Glycerol-3-phosphate + Aminoethanol in the cytosol. sn-Glycero-3-phosphoethanolamine glycerophosphohydrolase (EC 3.1.4.2, 3.1.4.46), no gene assigned.
- CTP + Phosphocholine <-> PPi + CDPcholine in the cytosol. CTP:choline-phosphate cytidylyltransferase (EC 2.7.7.15), no gene assigned.
- CTP + Phosphoethanolamine <-> PPi + CDPethanolamine in the cytosol. CTP:ethanolamine-phosphate cytidylyltransferase (EC 2.7.7.14), no gene assigned.
- CTP + 1,2-diacyl-sn-glycerol 3-phosphate <-> PPi + CDP-diacylglycerol in the cytosol. CTP:phosphatidate cytidyltransferase (EC 2.7.7.41), no gene assigned.
- H+ + ps_BS -> CO2 + Phosphatidylethanolamine in the cytosol. Phsophatidyl-L-serine carboxy-lyase (EC 4.1.1.65), no gene assigned.
- S-Adenosyl-L-methionine + Phosphoethanolamine -> S-Adenosyl-homocysteine + H+ + N-Methylethanolamine phosphate in the cytosol. S-Adenosyl-L-methionine:ethanolamine-phosphate N-methyltransferase (EC 2.1.1.103), no gene assigned.
- S-Adenosyl-homocysteine + H+ + Phosphocholine -> S-Adenosyl-L-methionine + Phosphodimethylethanolamine in the cytosol. S-Adenosyl-L-methionine:phosphodimethylethanolamine (EC 2.1.1.103), no gene assigned.
- S-Adenosyl-L-methionine + N-Methylethanolamine phosphate -> S-Adenosyl-homocysteine + H+ + Phosphodimethylethanolamine in the cytosol. S-Adenosyl-L-methionine:methylethanolamine phosphate (EC 2.1.1.103), no gene assigned.